RNA processing > organelle machinery > pre-mRNA splicing > mitochondrial RNA splicing > group-II intron splicing > splicing factor (MISF26)
Oryza sativa ssp. indica, MapMan bin assignment (PLAZA 5.0)

Identifier: 16.11.4.2.1.10
Parent bin: RNA processing > organelle machinery > pre-mRNA splicing > mitochondrial RNA splicing > group-II intron splicing

Genes assigned to this bin (1):
- OsR498G0100237900.01
